Organism: Selaginella moellendorffii
Source: MapMan bin assignment (PLAZA 5.0)

Genes assigned to this bin (1):
- SMO358G0573

MapMan bin: RNA processing > pre-mRNA splicing > spliceosome-associated non-snRNP factor activities > splicing factor (RSZ21/22)
Identifier: 16.2.6.4
Parent bin: RNA processing > pre-mRNA splicing > spliceosome-associated non-snRNP factor activities
